A KEGG organism pathway
Organism: Saccharomyces paradoxus (Eukaryotes > Fungi > Ascomycetes > Saccharomycetes)
Genes are placed on KEGG's reference pathway by orthology. The organism may not use every step.

## Genes
* SPAR_M03510: Rnh1 [K03469; EC 3.1.26.4]
* SPAR_A00660: Rfa1 [K07466]
* SPAR_B01920: Pol30 [K04802]
* SPAR_H02050: Dna2 [K10742; EC 5.6.2.3, 3.1.-.-]
* SPAR_K01010: Rad27 [K04799; EC 3.1.-.-]
* SPAR_D00780: Cdc9 [K10747; EC 6.5.1.1, 6.5.1.6, 6.5.1.7]
* SPAR_N02090: Pol1 [K02320; EC 2.7.7.7]
* SPAR_B00700: Pol12 [K02321]
* SPAR_I01640: Pri1 [K02684; EC 2.7.7.102]
* SPAR_K01660: Pri2 [K02685]
* SPAR_D01350: Pol3 [K02327; EC 2.7.7.7]
* SPAR_J01960: Pol31 [K02328]
* SPAR_J02250: Pol32 [K03504]
* SPAR_N00670: Pol2 [K02324; EC 2.7.7.7]
* SPAR_P04180: Dpb2 [K02325; EC 2.7.7.7]
* SPAR_D03330: Dpb4 [K02326; EC 2.7.7.7]
* SPAR_B03730: Dpb3 [K03506; EC 2.7.7.7]
* SPAR_J01370: Dls1 [K03506; EC 2.7.7.7]
* SPAR_B00830: Mcm2 [K02540; EC 5.6.2.3]
* SPAR_E00390: Mcm3 [K02541; EC 5.6.2.3]
* SPAR_P02800: Mcm4 [K02212; EC 5.6.2.3]
* SPAR_L02980: Mcm5 [K02209; EC 5.6.2.3]
* SPAR_G00540: Mcm6 [K02542; EC 5.6.2.3]
* SPAR_B03020: Mcm7 [K02210; EC 5.6.2.3]
* SPAR_N00240: Rfa2 [K10739]
* SPAR_O03400: Rfc1 [K10754]

The pathway described above: DNA replication - Saccharomyces paradoxus
KEGG pathway spao03030
Class: Genetic Information Processing > Replication and repair

A complex network of interacting proteins and enzymes is required for DNA replication. Generally, DNA replication follows a multistep enzymatic pathway. At the DNA replication fork, a DNA helicase (DnaB or MCM complex) precedes the DNA synthetic machinery and unwinds the duplex parental DNA in cooperation with the SSB or RPA. On the leading strand, replication occurs continuously in a 5 to 3 direction, whereas on the lagging strand, DNA replication occurs discontinuously by synthesis and joining of short Okazaki fragments. In prokaryotes, the leading strand replication apparatus consists of a DNA polymerase (pol III core), a sliding clamp (beta), and a clamp loader (gamma delta complex). The DNA primase (DnaG) is needed to form RNA primers. Normally, during replication of the lagging-strand DNA template, an RNA primer is removed either by an RNase H or by the 5 to 3 exonuclease activity of DNA pol I, and the DNA ligase joins the Okazaki fragments. In eukaryotes, three DNA polymerases (alpha, delta, and epsilon) have been identified. DNA primase forms a permanent complex with DNA polymerase alpha. PCNA and RFC function as a clamp and a clamp loader. FEN 1 and RNase H1 remove the RNA from the Okazaki fragments and DNA ligase I joins the DNA.
